# External stimuli response > gravity > sensing and signalling > regulatory protein factor (RLD)

Organism: Manihot esculenta
Source: MapMan bin assignment (MapMan store resource 540)

Genes assigned to this bin (2):
- LOC110607163 (PH, RCC1 and FYVE domains-containing protein 1)
- LOC110606187 (PH, RCC1 and FYVE domains-containing protein 1)

Identifier: 26.3.1.3
Parent bin: External stimuli response > gravity > sensing and signalling
